# Nicotinate and nicotinamide metabolism - Agrobacterium salinitolerans
KEGG pathway asal00760
Organism: Agrobacterium salinitolerans (Prokaryotes > Bacteria > Alphaproteobacteria > Agrobacterium)
Genes are placed on KEGG's reference pathway by orthology. The organism may not use every step.
Only part of this genome's gene assignments is listed here.
Class: Metabolism > Metabolism of cofactors and vitamins

[NAD biosynthesis, aspartate => quinolinate => NAD (module M00115, partly present)]
1) L-Aspartate => Iminoaspartate. Reaction R00481 or R07410 or R07407.
2) Iminoaspartate => Quinolinate. Quinolinate + 2 H2O + Orthophosphate <=> Iminoaspartate + Glycerone phosphate (R04292, EC 2.5.1.72). Catalysed by quinolinate synthase: nadA (CFBP5507_18490).
3) Quinolinate => Nicotinate D-ribonucleotide. Nicotinate D-ribonucleotide + Diphosphate + CO2 <=> Quinolinate + 5-Phospho-alpha-D-ribose 1-diphosphate (R03348, EC 2.4.2.19). Catalysed by nicotinate-nucleotide pyrophosphorylase (carboxylating): nadC (CFBP5507_18500).
4) Nicotinate D-ribonucleotide <=> Deamino-NAD+. ATP + Nicotinate D-ribonucleotide <=> Diphosphate + Deamino-NAD+ (R03005, EC 2.7.7.18). Catalysed by nicotinate-nucleotide adenylyltransferase: CFBP5507_12685.
5) Deamino-NAD+ => NAD+. Reaction R00189 or R00257.

[Further reactions]
Succinate semialdehyde => Succinate. Succinate semialdehyde + NAD+ + H2O <=> Succinate + NADH + H+ (R00713, EC 1.2.1.16). Catalysed by succinate-semialdehyde dehydrogenase / glutarate-semialdehyde dehydrogenase: CFBP5507_24960.
Succinate semialdehyde => Succinate. Succinate semialdehyde + NADP+ + H2O <=> Succinate + NADPH + H+ (R00714, EC 1.2.1.16, 1.2.1.79). Catalysed by succinate-semialdehyde dehydrogenase / glutarate-semialdehyde dehydrogenase: CFBP5507_24960.
Nicotinate D-ribonucleotide <=> Nicotinate. Nicotinate D-ribonucleotide + Diphosphate + ADP + Orthophosphate <=> Nicotinate + 5-Phospho-alpha-D-ribose 1-diphosphate + ATP + H2O + H+ (R01724, EC 6.3.4.21). Catalysed by nicotinate phosphoribosyltransferase: pncB (CFBP5507_13970).
Nicotinate D-ribonucleotide => Nicotinate D-ribonucleoside. Nicotinate D-ribonucleotide + H2O <=> Nicotinate D-ribonucleoside + Orthophosphate (R03346, EC 3.1.3.5). Catalysed by 5'/3'-nucleotidase: surE (CFBP5507_07140).
Deamino-NAD+ => Nicotinate D-ribonucleotide. Deamino-NAD+ + H2O <=> AMP + Nicotinate D-ribonucleotide (R03004, EC 3.6.1.22, 3.6.1.9). Catalysed by NAD+ diphosphatase: nudC (CFBP5507_13440); nucleoside triphosphate diphosphatase: mazG (CFBP5507_05585).
Nicotinamide => Nicotinate. Nicotinamide + H2O <=> Nicotinate + Ammonia (R01268, EC 3.5.1.19). Catalysed by nicotinamidase/pyrazinamidase: pncA (CFBP5507_09130).
NAD+ => Nicotinamide D-ribonucleotide. NAD+ + H2O <=> AMP + Nicotinamide D-ribonucleotide (R00103, EC 3.6.1.22, 3.6.1.9). Catalysed by NAD+ diphosphatase: nudC; nucleoside triphosphate diphosphatase: mazG.
Nicotinamide D-ribonucleotide <=> NAD+. ATP + Nicotinamide D-ribonucleotide <=> Diphosphate + NAD+ (R00137, EC 2.7.7.18). Catalysed by nicotinate-nucleotide adenylyltransferase: CFBP5507_12685.
NAD+ <=> NADP+. NADPH + NAD+ <=> NADP+ + NADH (R00112, EC 1.6.1.1). Catalysed by NAD(P) transhydrogenase: sthA (CFBP5507_06955).
Nicotinamide D-ribonucleotide => Nicotinamide-beta-riboside. Nicotinamide D-ribonucleotide + H2O <=> Nicotinamide-beta-riboside + Orthophosphate (R02323, EC 3.1.3.5). Catalysed by 5'/3'-nucleotidase: surE.
